One subsystem of EMBL GEMs Phycisphaera mikurensis NBRC 102666, a genome-scale metabolic model of Phycisphaera mikurensis NBRC 102666: 20 reactions and 21 genes.
The model file names no subsystems; reactions are grouped by the subsystem or pathway that their identifiers have in BiGG, VMH, KEGG or MetaCyc, so a group may be only a fragment of its pathway.

1. Adenylosuccinate synthase, EC 6.3.4.4
   L-Aspartate + GTP + IMP => N6-(1,2-Dicarboxyethyl)-AMP + GDP + 2 H+ + Phosphate  (cytosol)
   Genes: WP_014435480.1

2. Adenylsuccinate lyase, EC 4.3.2.2
   N6-(1,2-Dicarboxyethyl)-AMP <=> AMP + Fumarate  (cytosol)
   Genes: WP_014436976.1

3. Adenylosuccinate lyase, EC 4.3.2.2
   (S)-2-[5-Amino-1-(5-phospho-D-ribosyl)imidazole-4-carboxamido]succinate <=> 5-Amino-1-(5-Phospho-D-ribosyl)imidazole-4-carboxamide + Fumarate  (cytosol)
   Genes: WP_014436976.1

4. Phosphoribosylaminoimidazolecarboxamide formyltransferase, EC 2.1.2.3
   10-Formyltetrahydrofolate + 5-Amino-1-(5-Phospho-D-ribosyl)imidazole-4-carboxamide <=> 5-Formamido-1-(5-phospho-D-ribosyl)imidazole-4-carboxamide + 5,6,7,8-Tetrahydrofolate  (cytosol)
   Genes: WP_014436117.1 or WP_014437675.1

5. IMP cyclohydrolase, EC 3.5.4.10
   H2O + IMP <=> 5-Formamido-1-(5-phospho-D-ribosyl)imidazole-4-carboxamide  (cytosol)
   Genes: WP_014436117.1 or WP_014437675.1

6. Phosphoribosylglycinamide formyltransferase, EC 2.1.2.2
   10-Formyltetrahydrofolate + N1-(5-Phospho-D-ribosyl)glycinamide <=> N2-Formyl-N1-(5-phospho-D-ribosyl)glycinamide + H+ + 5,6,7,8-Tetrahydrofolate  (cytosol)
   Genes: WP_014437210.1

7. Phosphoribosylformylglycinamidine synthase, EC 6.3.5.3
   ATP + N2-Formyl-N1-(5-phospho-D-ribosyl)glycinamide + L-Glutamine + H2O => ADP + 2-(Formamido)-N1-(5-phospho-D-ribosyl)acetamidine + L-Glutamate + H+ + Phosphate  (cytosol)
   Genes: WP_014437390.1 and WP_053230062.1

8. Phosphoribosylaminoimidazole synthase, EC 6.3.3.1
   ATP + 2-(Formamido)-N1-(5-phospho-D-ribosyl)acetamidine => ADP + 5-amino-1-(5-phospho-D-ribosyl)imidazole + 2 H+ + Phosphate  (cytosol)
   Genes: WP_014435519.1

9. Phosphoribosylaminoimidazole carboxylase, EC 6.3.4.18
   5-amino-1-(5-phospho-D-ribosyl)imidazole + ATP + Bicarbonate => 5-phosphoribosyl-5-carboxyaminoimidazole + ADP + H+ + Phosphate  (cytosol)
   Genes: WP_014436491.1 or WP_014437317.1

10. Phosphoribosylaminoimidazole carboxylase (mutase rxn), EC 5.4.99.18
   5-amino-1-(5-phospho-D-ribosyl)imidazole-4-carboxylate <=> 5-phosphoribosyl-5-carboxyaminoimidazole  (cytosol)
   Genes: WP_014436644.1 or WP_014437317.1

11. CTP synthase (glutamine), EC 6.3.4.2
   ATP + L-Glutamine + H2O + UTP => ADP + CTP + L-Glutamate + 2 H+ + Phosphate  (cytosol)
   Genes: WP_053230184.1

12. IMP dehydrogenase, EC 1.1.1.205
   H2O + IMP + NAD+ => H+ + NADH + Xanthosine 5'-phosphate  (cytosol)
   Genes: WP_014436640.1

13. GMP synthase, EC 6.3.5.2
   ATP + Ammonium + Xanthosine 5'-phosphate => AMP + GMP + 2 H+ + Diphosphate  (cytosol)
   Genes: WP_014437593.1 or WP_014437763.1

14. Guanylate kinase  GMPdATP, EC 2.7.4.8
   DATP + GMP <=> DADP + GDP  (cytosol)
   Genes: WP_014438018.1

15. GMP synthase, EC 6.3.5.2
   ATP + L-Glutamine + H2O + Xanthosine 5'-phosphate => AMP + L-Glutamate + GMP + 2 H+ + Diphosphate  (cytosol)
   Genes: WP_014437593.1 or WP_014437763.1

16. Orotidine-5'-phosphate decarboxylase, EC 4.1.1.23
   H+ + Orotidine 5'-phosphate => CO2 + UMP  (cytosol)
   Genes: WP_014436618.1

17. Orotate phosphoribosyltransferase, EC 2.4.2.10
   Orotidine 5'-phosphate + Diphosphate <=> Orotate + 5-Phospho-alpha-D-ribose 1-diphosphate  (cytosol)
   Genes: WP_014438339.1

18. Glutamine phosphoribosyldiphosphate amidotransferase, EC 2.4.2.14
   L-Glutamine + H2O + 5-Phospho-alpha-D-ribose 1-diphosphate => L-Glutamate + Diphosphate + 5-Phospho-beta-D-ribosylamine  (cytosol)
   Genes: WP_014437121.1

19. Phosphoribosylglycinamide synthase, EC 6.3.4.13
   ATP + Glycine + 5-Phospho-beta-D-ribosylamine <=> ADP + N1-(5-Phospho-D-ribosyl)glycinamide + H+ + Phosphate  (cytosol)
   Genes: WP_014435677.1

20. Phosphoribosylaminoimidazolesuccinocarboxamide synthase, EC 6.3.2.6
   5-amino-1-(5-phospho-D-ribosyl)imidazole-4-carboxylate + L-Aspartate + ATP => (S)-2-[5-Amino-1-(5-phospho-D-ribosyl)imidazole-4-carboxamido]succinate + ADP + H+ + Phosphate  (cytosol)
   Genes: WP_014437562.1

Genes: WP_014436976.1, WP_014435480.1, WP_014436117.1, WP_014437675.1, WP_014436491.1, WP_014437317.1, WP_014436644.1, WP_053230184.1, WP_014437210.1, WP_014438018.1, WP_014437121.1, WP_014437593.1, WP_014437763.1, WP_014436640.1, WP_014436618.1, WP_014438339.1, WP_014435677.1, WP_014435519.1, WP_014437562.1, WP_014437390.1, WP_053230062.1

Subsystem: Purine and Pyrimidine Biosynthesis